Organism: Methylomusa anaerophila. Proteins placed by automatic annotation (unreviewed entries).

Member: 6-carboxytetrahydropterin synthase (EC 4.1.2.50). Genes: queD (MAMMFC1_03771, A0A348APR4)
  7,8-dihydroneopterin 3'-triphosphate + H2O = 6-carboxy-5,6,7,8-tetrahydropterin + triphosphate + acetaldehyde + 2 H(+) [RHEA:27966]
Member: 7-carboxy-7-deazaguanine synthase (EC 4.3.99.3). Genes: queE (MAMMFC1_03772, A0A348APR5)
  6-carboxy-5,6,7,8-tetrahydropterin + H(+) = 7-carboxy-7-carbaguanine + NH4(+) [RHEA:27974]
Member: 7-cyano-7-deazaguanine synthase (EC 6.3.4.20). Genes: queC (MAMMFC1_04014, A0A348AQF4)
  7-carboxy-7-carbaguanine + NH4(+) + 2 ATP = 7-cyano-7-carbaguanine + 2 AMP + 2 diphosphate + 2 H(+) [RHEA:27982]

Pathway: 7-cyano-7-deazaguanine biosynthesis (purine metabolism) in Methylomusa anaerophila.
